# Protein modification > phosphorylation > protein serine/threonine phosphatase superfamily > PPM/PP2C Mn/Mg-dependent phosphatase families > clade B phosphatase

Organism: Oryza sativa ssp. indica
Source: MapMan bin assignment (PLAZA 5.0)

Genes assigned to this bin (3):
- OsR498G1221088800.01
- OsR498G1119687300.01
- OsR498G0305739300.01

Identifier: 18.4.25.2.2
Parent bin: Protein modification > phosphorylation > protein serine/threonine phosphatase superfamily > PPM/PP2C Mn/Mg-dependent phosphatase families
